GTP cyclohydrolase

Organism: Caenorhabditis elegans

Subunits
GTP cyclohydrolase 1 (cat-4, UniProt Q19980), 10 copies, EC 3.5.4.16. Involved in serotonin and dopamine biosynthesis that affects movement, mating behavior, foraging behavior, and cell migration.
GTP cyclohydrolase I Feedback Regulatory Protein homolog (gfrp-1, UniProt D6RYD9), 10 copies

Reactions catalysed
Formamidopyrimidine nucleoside triphosphate + Water => 2,5-Diaminopyrimidine nucleoside triphosphate  + Formic acid
Guanosine triphosphate + Water => Formamidopyrimidine nucleoside triphosphate + Formic acid
2,5-Diaminopyrimidine nucleoside triphosphate  => 2,5-Diamino-6-(5'-triphosphoryl-3',4'-trihydroxy-2'-oxopentyl)-amino-4-oxopyrimidine
2,5-Diamino-6-(5'-triphosphoryl-3',4'-trihydroxy-2'-oxopentyl)-amino-4-oxopyrimidine => Dihydroneopterin triphosphate + Water